Organism: Trifolium pratense
Source: MapMan bin assignment (PLAZA 5.0)

Genes assigned to this bin (2):
- TPR.G24017
- TPR.G9931

MapMan bin: External stimuli response > symbiont > symbiosis signalling pathway > infection-specific kinase (RINRK)
Identifier: 26.10.1.11
Parent bin: External stimuli response > symbiont > symbiosis signalling pathway
